Heme A biosynthesis in Halalkalibacter nanhaiisediminis

Class: Porphyrin-containing compound metabolism. Proteins placed by automatic annotation (unreviewed entries).

Sub-pathway: heme A from heme O
Step 1 of 1: heme a synthase (EC 1.17.99.9). Genes: ctaA (IQ10_02379, A0A562QGF8)
  Fe(II)-heme o + 2 A + H2O = Fe(II)-heme a + 2 AH2 [RHEA:63388]
